MapMan bin: Photosynthesis > photophosphorylation > photosystem II > photosynthetic acclimation > regulatory phosphorylation > protein kinase (STN7)
Species: Olea europaea
Database: MapMan bin assignment (PLAZA 5.0)
Identifier: 1.1.1.5.1.1
Parent bin: Photosynthesis > photophosphorylation > photosystem II > photosynthetic acclimation > regulatory phosphorylation

Genes assigned to this bin (1):
- Oeu022120.1
